Organism: Mesorhizobium amorphae CCNWGS0123. Proteins placed by automatic annotation (unreviewed entries).

Member: molybdopterin synthase (EC 2.8.1.12). Genes: MEA186_10345 (G6Y803)
  2 [molybdopterin-synthase sulfur-carrier protein]-C-terminal-Gly-aminoethanethioate + cyclic pyranopterin phosphate + H2O = molybdopterin + 2 [molybdopterin-synthase sulfur-carrier protein]-C-terminal Gly-Gly + 2 H(+) [RHEA:26333]
Member: molybdopterin molybdotransferase (EC 2.10.1.1). Genes: MEA186_27170 (G6YHG6), MEA186_31841 (G6YK34)
  adenylyl-molybdopterin + molybdate = Mo-molybdopterin + AMP + H(+) [RHEA:35047]
Member: GTP 3',8-cyclase (EC 4.1.99.22). Genes: moaA (MEA186_27345, G6YHJ9)
  GTP + AH2 + S-adenosyl-L-methionine = (8S)-3',8-cyclo-7,8-dihydroguanosine 5'-triphosphate + 5'-deoxyadenosine + L-methionine + A + H(+) [RHEA:49576]
Member: cyclic pyranopterin monophosphate synthase (EC 4.6.1.17). Genes: moaC (MEA186_27175, G6YHG7)
  (8S)-3',8-cyclo-7,8-dihydroguanosine 5'-triphosphate = cyclic pyranopterin phosphate + diphosphate [RHEA:49580]
Other members. Genes: MEA186_12308 (G6Y942)

Pathway: molybdopterin biosynthesis (cofactor biosynthesis) in Mesorhizobium amorphae CCNWGS0123.
